EMBL GEMs Hyphomonas adhaerens MHS 3: Arginine and proline metabolism
Organism: Hyphomonas adhaerens MHS 3
31 reactions and 32 genes.
The model file names no subsystems; reactions are grouped by the subsystem or pathway that their identifiers have in BiGG, VMH, KEGG or MetaCyc, so a group may be only a fragment of its pathway.

1. Acetylornithine deacetylase, EC 3.5.1.16
   N2-Acetyl-L-ornithine + H2O → Acetate + Ornithine  (cytosol)
   Genes: WP_051596016.1

2. Ornithine carbamoyltransferase, EC 2.1.3.3
   Carbamoyl phosphate + Ornithine ⇌ L-Citrulline + H+ + Phosphate  (cytosol)
   Genes: WP_035568967.1

3. Argininosuccinate synthase, EC 6.3.4.5
   L-Aspartate + ATP + L-Citrulline → AMP + N(omega)-(L-Arginino)succinate + H+ + Diphosphate  (cytosol)
   Genes: WP_035569748.1

4. Argininosuccinate lyase, EC 4.3.2.1
   N(omega)-(L-Arginino)succinate ⇌ L-Arginine + Fumarate  (cytosol)
   Genes: WP_035569884.1

5. Arginine succinyltransferase, EC 2.3.1.109
   L-Arginine + Succinyl-CoA → CoA + H+ + N2-Succinyl-L-arginine  (cytosol)
   Genes: WP_035572391.1

6. Succinylarginine dihydrolase, EC 3.5.3.23
   2 H+ + 2 H2O + N2-Succinyl-L-arginine → CO2 + 2 Ammonium + N2-Succinyl-L-ornithine  (cytosol)
   Genes: WP_035568997.1 or WP_035572392.1

7. Succinylornithine transaminase, EC 2.6.1.81
   2-Oxoglutarate + N2-Succinyl-L-ornithine → L-Glutamate + N2-Succinyl-L-glutamate 5-semialdehyde  (cytosol)
   Genes: WP_035568997.1

8. N-acetylglutamate synthase, EC 2.3.1.1
   Acetyl-CoA + L-Glutamate → N-Acetyl-L-glutamate + CoA + H+  (cytosol)
   Genes: WP_035569155.1 or WP_035570102.1

9. Acetylglutamate kinase, EC 2.7.2.8
   N-Acetyl-L-glutamate + ATP → N-Acetyl-L-glutamyl 5-phosphate + ADP  (cytosol)
   Genes: WP_035569767.1

10. N-acetyl-g-glutamyl-phosphate reductase, EC 1.2.1.38
   N-Acetyl-L-glutamate 5-semialdehyde + NADP+ + Phosphate ⇌ N-Acetyl-L-glutamyl 5-phosphate + H+ + NADPH  (cytosol)
   Genes: WP_035573856.1

11. Acetylornithine transaminase, EC 2.6.1.11
   N2-Acetyl-L-ornithine + 2-Oxoglutarate ⇌ N-Acetyl-L-glutamate 5-semialdehyde + L-Glutamate  (cytosol)
   Genes: WP_035568997.1

12. N-acetylornithine deacetylase
   N-Acetyl-L-glutamate 5-semialdehyde + H2O → Acetate + L-Glutamate 5-semialdehyde  (cytosol)
   Genes: WP_051596016.1

13. L-glutamate 5-semialdehyde dehydratase (spontaneous)
   L-Glutamate 5-semialdehyde → 1-Pyrroline-5-carboxylate + H+ + H2O  (cytosol)
   Genes: none (spontaneous)

14. 1-pyrroline-5-carboxylate dehydrogenase, EC 1.5.1.12
   1-Pyrroline-5-carboxylate + 2 H2O + NAD+ → L-Glutamate + H+ + NADH  (cytosol)
   Genes: WP_035570253.1

15. Glutamate 5-kinase, EC 2.7.2.11
   ATP + L-Glutamate → ADP + L-Glutamate 5-phosphate  (cytosol)
   Genes: WP_035570875.1 or WP_035574146.1

16. Glutamate-5-semialdehyde dehydrogenase, EC 1.2.1.41
   L-Glutamate 5-phosphate + H+ + NADPH → L-Glutamate 5-semialdehyde + NADP+ + Phosphate  (cytosol)
   Genes: WP_084331755.1

17. Pyrroline-5-carboxylate reductase, EC 1.5.1.2
   1-Pyrroline-5-carboxylate + 2 H+ + NADPH → NADP+ + L-Proline  (cytosol)
   Genes: WP_035570367.1 or WP_084332058.1

18. Proline dehydrogenase, EC 1.5.99.8
   FAD + L-Proline → 1-Pyrroline-5-carboxylate + FADH2 + H+  (cytosol)
   Genes: WP_035570253.1

19. Pyrroline-5-carboxylate reductase(nadh), EC 1.5.99.8
   1-Pyrroline-5-carboxylate + 2 H+ + NADH → NAD+ + L-Proline  (cytosol)
   Genes: WP_035570367.1

20. Succinylglutamic semialdehyde dehydrogenase, EC 1.2.1.71
   H2O + NAD+ + N2-Succinyl-L-glutamate 5-semialdehyde → 2 H+ + NADH + N2-Succinyl-L-glutamate  (cytosol)
   Genes: WP_051596278.1

21. Succinylglutamate desuccinylase, EC 3.5.1.96
   H2O + N2-Succinyl-L-glutamate → L-Glutamate + Succinate  (cytosol)

22. Ornithine Decarboxylase, EC 4.1.1.17
   H+ + Ornithine → CO2 + Putrescine  (cytosol)
   Genes: WP_035570250.1

23. Putrescine Transaminase, EC 2.6.1.82
   2-Oxoglutarate + Putrescine → 4-Aminobutanal + L-Glutamate  (cytosol)

24. Aminobutyraldehyde dehydrogenase, EC 1.2.1.3
   4-Aminobutanal + H2O + NAD+ → 4-Aminobutanoate + 2 H+ + NADH  (cytosol)
   Genes: WP_035572692.1 or WP_051596111.1

25. 4-aminobutyrate transaminase, EC 2.6.1.19
   4-Aminobutanoate + 2-Oxoglutarate → L-Glutamate + Succinic semialdehyde  (cytosol)
   Genes: WP_035571008.1

26. Gamma-hydroxybutyrate dehydrogenase (NADH), EC 1.1.1.61
   H+ + NADH + Succinic semialdehyde ⇌ Gamma-hydroxybutyrate + NAD+  (cytosol)
   Genes: WP_051596441.1

27. Succinate-semialdehyde dehydrogenase (NAD), EC 1.2.1.24
   H2O + NAD+ + Succinic semialdehyde → 2 H+ + NADH + Succinate  (cytosol)
   Genes: WP_035571007.1 or WP_035572692.1 or WP_051596134.1

28. Succinate-semialdehyde dehydrogenase (NADP), EC 1.2.1.79
   H2O + NADP+ + Succinic semialdehyde → 2 H+ + NADPH + Succinate  (cytosol)
   Genes: WP_035569215.1 or WP_035571007.1 or WP_035571177.1 or WP_035572692.1

29. Ornithine transaminase, EC 2.6.1.13
   2-Oxoglutarate + Ornithine → L-Glutamate + L-Glutamate 5-semialdehyde  (cytosol)
   Genes: WP_035568997.1

30. Aminopeptidase (pro-gly)
   H2O + L-Prolinylglycine → Glycine + L-Proline  (cytosol)
   Genes: WP_035568680.1 or WP_035569121.1 or WP_035572605.1

31. Carbamoyl-phosphate synthase (glutamine-hydrolysing), EC 6.3.5.5
   2 ATP + L-Glutamine + H2O + Bicarbonate → 2 ADP + Carbamoyl phosphate + L-Glutamate + 2 H+ + Phosphate  (cytosol)
   Genes: WP_035570340.1 or WP_051596024.1 or (WP_035570340.1 and WP_051596024.1)